Pathway: Lysine biosynthesis - Propioniciclava sp. MC1595
KEGG pathway brt00300
Organism: Propioniciclava sp. MC1595 (Prokaryotes > Bacteria > Actinomycetota > Propioniciclava)
Projected from a reference pathway through KEGG orthologs, so not all of it need apply to this organism.
Class: Metabolism > Amino acid metabolism

## Lysine biosynthesis, succinyl-DAP pathway, aspartate => lysine (module M00016, complete in this genome)
1) L-Aspartate => 4-Phospho-L-aspartate. ATP + L-Aspartate <=> ADP + 4-Phospho-L-aspartate (R00480, EC 2.7.2.4). Catalysed by aspartate kinase: J4N02_14635.
2) 4-Phospho-L-aspartate => L-Aspartate 4-semialdehyde. L-Aspartate 4-semialdehyde + Orthophosphate + NADP+ <=> 4-Phospho-L-aspartate + NADPH + H+ (R02291, EC 1.2.1.11). Catalysed by aspartate-semialdehyde dehydrogenase: J4N02_14140.
3) L-Aspartate 4-semialdehyde => (2S,4S)-4-Hydroxy-2,3,4,5-tetrahydrodipicolinate. L-Aspartate 4-semialdehyde + Pyruvate <=> (2S,4S)-4-Hydroxy-2,3,4,5-tetrahydrodipicolinate + H2O (R10147, EC 4.3.3.7). Catalysed by 4-hydroxy-tetrahydrodipicolinate synthase: J4N02_01065, dapA (J4N02_04970).
4) (2S,4S)-4-Hydroxy-2,3,4,5-tetrahydrodipicolinate => 2,3,4,5-Tetrahydrodipicolinate. 2,3,4,5-Tetrahydrodipicolinate + NAD+ + H2O <=> (2S,4S)-4-Hydroxy-2,3,4,5-tetrahydrodipicolinate + NADH + H+ (R04198, EC 1.17.1.8). Catalysed by 4-hydroxy-tetrahydrodipicolinate reductase: J4N02_10175. Alternatively: 2,3,4,5-Tetrahydrodipicolinate + NADP+ + H2O <=> (2S,4S)-4-Hydroxy-2,3,4,5-tetrahydrodipicolinate + NADPH + H+ (R04199, EC 1.17.1.8). Catalysed by 4-hydroxy-tetrahydrodipicolinate reductase: J4N02_10175.
5) 2,3,4,5-Tetrahydrodipicolinate => N-Succinyl-2-L-amino-6-oxoheptanedioate. Succinyl-CoA + 2,3,4,5-Tetrahydrodipicolinate + H2O <=> CoA + N-Succinyl-2-L-amino-6-oxoheptanedioate (R04365, EC 2.3.1.117). Catalysed by 2,3,4,5-tetrahydropyridine-2,6-dicarboxylate N-succinyltransferase: dapD (J4N02_04925).
6) N-Succinyl-2-L-amino-6-oxoheptanedioate <=> N-Succinyl-LL-2,6-diaminoheptanedioate. N-Succinyl-LL-2,6-diaminoheptanedioate + 2-Oxoglutarate <=> N-Succinyl-2-L-amino-6-oxoheptanedioate + L-Glutamate (R04475, EC 2.6.1.17). Catalysed by acetylornithine/N-succinyldiaminopimelate aminotransferase: J4N02_09725.
7) N-Succinyl-LL-2,6-diaminoheptanedioate => LL-2,6-Diaminoheptanedioate. N-Succinyl-LL-2,6-diaminoheptanedioate + H2O <=> Succinate + LL-2,6-Diaminoheptanedioate (R02734, EC 3.5.1.18). Catalysed by succinyl-diaminopimelate desuccinylase: J4N02_04935.
8) LL-2,6-Diaminoheptanedioate <=> meso-2,6-Diaminoheptanedioate (R02735, EC 5.1.1.7). Catalysed by diaminopimelate epimerase: J4N02_07575.
9) meso-2,6-Diaminoheptanedioate => L-Lysine. meso-2,6-Diaminoheptanedioate <=> L-Lysine + CO2 (R00451, EC 4.1.1.20). Catalysed by diaminopimelate decarboxylase: J4N02_05210, lysA (J4N02_09205).

## Further reactions
- 2-Oxoadipate <=> L-2-Aminoadipate. L-2-Aminoadipate + 2-Oxoglutarate <=> 2-Oxoadipate + L-Glutamate (R01939, EC 2.6.1.39). Catalysed by 2-aminoadipate transaminase: J4N02_02115, J4N02_16565.
- meso-2,6-Diaminoheptanedioate => UDP-N-acetylmuramoyl-L-alanyl-gamma-D-glutamyl-meso-2,6-diaminopimelate. ATP + UDP-N-acetylmuramoyl-L-alanyl-D-glutamate + meso-2,6-Diaminoheptanedioate <=> ADP + Orthophosphate + UDP-N-acetylmuramoyl-L-alanyl-gamma-D-glutamyl-meso-2,6-diaminopimelate (R02788, EC 6.3.2.13). Catalysed by UDP-N-acetylmuramoyl-L-alanyl-D-glutamate--2,6-diaminopimelate ligase: J4N02_05600.
- UDP-N-acetylmuramoyl-L-alanyl-gamma-D-glutamyl-meso-2,6-diaminopimelate => UDP-N-acetylmuramoyl-L-alanyl-D-glutamyl-6-carboxy-L-lysyl-D-alanyl-D-alanine. ATP + UDP-N-acetylmuramoyl-L-alanyl-gamma-D-glutamyl-meso-2,6-diaminopimelate + D-Alanyl-D-alanine <=> ADP + Orthophosphate + UDP-N-acetylmuramoyl-L-alanyl-D-glutamyl-6-carboxy-L-lysyl-D-alanyl-D-alanine (R04617, EC 6.3.2.10). Catalysed by UDP-N-acetylmuramoyl-tripeptide--D-alanyl-D-alanine ligase: J4N02_05605.
- L-Homoserine <=> L-Aspartate 4-semialdehyde. L-Homoserine + NAD+ <=> L-Aspartate 4-semialdehyde + NADH + H+ (R01773, EC 1.1.1.3). Catalysed by homoserine dehydrogenase: J4N02_09200.
- L-Homoserine <=> L-Aspartate 4-semialdehyde. L-Homoserine + NADP+ <=> L-Aspartate 4-semialdehyde + NADPH + H+ (R01775, EC 1.1.1.3). Catalysed by homoserine dehydrogenase: J4N02_09200.

## Modules complete in this genome
- Lysine biosynthesis, succinyl-DAP pathway, aspartate => lysine (M00016)
